Borreliella japonica H014
=========================

Carbohydrate-active enzymes of this genome, by CAZy family (locus or protein name [GenBank protein]).
Taxonomy ID: 34095
Lineage: cellular organisms; Bacteria; Pseudomonadati; Spirochaetota; Spirochaetia; Spirochaetales; Borreliaceae; Borreliella
Glycoside Hydrolases (GH) in 6 proteins; GlycosylTransferases (GT) in 7 proteins; Carbohydrate Esterases (CE) in 1 proteins; Carbohydrate-Binding Modules (CBM) in 3 proteins

GH3
  QIA20_03730 [WKC89431.1]
GH23
  QIA20_01905 [WKC88876.1]
GH63
  QIA20_02485 [WKC88988.1]
GH77
  QIA20_01430 (MalQ) [WKC88791.1]
GH170
  QIA20_00035 [WKC88543.1]
GHnc
  QIA20_03250 [WKC89123.1]
GT2
  QIA20_03470 [WKC89163.1]
GT4
  QIA20_02870 [WKC89055.1]
GT28
  QIA20_04485 (MurG) [WKC89333.1]
GT51
  QIA20_04310 [WKC89303.1]
GT119
  QIA20_04245 (RodA) [WKC89439.1]
  QIA20_02120 (FtsW) [WKC89416.1]
GTnc
  QIA20_03970 [WKC89242.1]
CE9
  QIA20_01355 (NagA) [WKC88777.1]
CBM50
  QIA20_04460 [WKC89328.1]
CBM50+CBM50
  QIA20_01920 [WKC88879.1]
CBM50+CBM50+CBM50+CBM50+CBM50
  QIA20_03760 [WKC89208.1]